# Protein biosynthesis > organelle machinery > translation initiation > methionyl-tRNA formyltransferase

Organism: Trochodendron aralioides
Source: MapMan bin assignment (PLAZA 5.0)

Genes assigned to this bin (1):
- TAR629G1190

Identifier: 17.7.3.1
Parent bin: Protein biosynthesis > organelle machinery > translation initiation
